Protoporphyrin-IX biosynthesis in Seonamhaeicola maritimus

Class: Porphyrin-containing compound metabolism. Proteins placed by automatic annotation (unreviewed entries).

Sub-pathway: 5-aminolevulinate from L-glutamyl-tRNA(Glu)
Step 1 of 2: glutamyl-tRNA reductase (EC 1.2.1.70). Genes: hemA (FUA22_09305, A0A5C7GGH8), hemA (FUA22_10975, A0A5C7GI29)
  (S)-4-amino-5-oxopentanoate + tRNA(Glu) + NADP(+) = L-glutamyl-tRNA(Glu) + NADPH + H(+) [RHEA:12344]
Step 2 of 2: glutamate-1-semialdehyde 2,1-aminomutase (EC 5.4.3.8). Genes: hemL (FUA22_17635, A0A5C7GDE8)
  (S)-4-amino-5-oxopentanoate = 5-aminolevulinate [RHEA:14265]

Sub-pathway: coproporphyrinogen-III from 5-aminolevulinate
Step 1 of 4: porphobilinogen synthase (EC 4.2.1.24). Genes: hemB (FUA22_11005, A0A5C7GIX1)
  2 5-aminolevulinate = porphobilinogen + 2 H2O + H(+) [RHEA:24064]
Step 4 of 4: uroporphyrinogen decarboxylase (EC 4.1.1.37). Genes: hemE (FUA22_10985, A0A5C7GIC3)
  uroporphyrinogen III + 4 H(+) = coproporphyrinogen III + 4 CO2 [RHEA:19865]

Sub-pathway: protoporphyrinogen-IX from coproporphyrinogen-III (AdoMet route)
Step 1 of 1: coproporphyrinogen dehydrogenase (EC 1.3.98.3). Genes: hemN (FUA22_15815, A0A5C7GER4)
  coproporphyrinogen III + 2 S-adenosyl-L-methionine = protoporphyrinogen IX + 2 5'-deoxyadenosine + 2 L-methionine + 2 CO2 [RHEA:15425]

Sub-pathway: protoporphyrin-IX from protoporphyrinogen-IX
Step 1 of 1: protoporphyrinogen IX dehydrogenase (quinone) (EC 1.3.5.3). Genes: hemG (FUA22_01450, A0A5C7GJT5)
  protoporphyrinogen IX + 3 a menaquinone = protoporphyrin IX + 3 a menaquinol [RHEA:27409]
  protoporphyrinogen IX + 3 a ubiquinone = protoporphyrin IX + 3 a ubiquinol [RHEA:63936]
  protoporphyrinogen IX + 3 a quinone = protoporphyrin IX + 3 a quinol [RHEA:65032]
Step 1 of 1. Genes: FUA22_10955 (A0A5C7GIW2)
  protoporphyrinogen IX + 3 A = protoporphyrin IX + 3 AH2 [RHEA:62000]
